Pyrimidine degradation in Sagittula P11

Genome GCF_002814095.1 (Alphaproteobacteria); 7 of 7 orthologous groups present.

- SsuD, Pyrimidine monooxygenase RutA (COG2141; EC 1.14.99.46): CDO87_RS04695 (WP_100927698.1, 333 aa), CDO87_RS07670 (WP_100928238.1, 384 aa), CDO87_RS10840 (WP_100928792.1, 1507 aa)
  (1) uracil + FMNH2 + NADH + O2 = (Z)-3-ureidoacrylate + FMN + NAD(+) + H2O + H(+). (2) thymine + FMNH2 + NADH + O2 = (Z)-2-methylureidoacrylate + FMN + NAD(+) + H2O + H(+)
- PncA, Ureidoacrylate amidohydrolase (COG1335; EC 3.5.1.110): CDO87_RS05930 (WP_100927923.1, 520 aa), CDO87_RS09880 (WP_100928618.1, 197 aa), CDO87_RS13210 (WP_198521717.1, 234 aa), CDO87_RS13220 (WP_100929204.1, 223 aa), CDO87_RS22455 (WP_100931153.1, 207 aa)
  (1) (Z)-3-ureidoacrylate + H2O + H(+) = (Z)-3-aminoacrylate + NH4(+) + CO2. (2) (Z)-2-methylureidoacrylate + H2O + H(+) = (Z)-2-methylaminoacrylate + NH4(+) + CO2
- RidA, Enamine deaminase RidA (COG0251; EC 3.5.99.10): CDO87_RS00320 (WP_100926902.1, 154 aa), CDO87_RS03790 (WP_100930824.1, 118 aa), CDO87_RS06585 (WP_100928040.1, 154 aa), CDO87_RS12405 (WP_100929065.1, 110 aa), CDO87_RS21050 (WP_100930596.1, 142 aa), CDO87_RS26095 (WP_100931555.1, 173 aa)
  (1) 2-iminobutanoate + H2O = 2-oxobutanoate + NH4(+). (2) 2-iminopropanoate + H2O = pyruvate + NH4(+)
- NfnB, Malonic semialdehyde reductase (COG0778; EC 1.1.1.298): CDO87_RS04175 (WP_100927602.1, 227 aa), CDO87_RS04725 (WP_100927704.1, 230 aa), CDO87_RS09125 (WP_100928488.1, 192 aa), CDO87_RS13520 (WP_100929258.1, 226 aa)
  3-hydroxypropanoate + NADP(+) = 3-oxopropanoate + NADPH + H(+)
- YdfG, 3-hydroxy acid dehydrogenase (COG4221; 1.1.1.298;EC 1.1.1.381): CDO87_RS00910 (WP_100927013.1, 212 aa), CDO87_RS02230 (WP_100927246.1, 245 aa), CDO87_RS03925 (WP_100927557.1, 223 aa), CDO87_RS05985 (WP_100927934.1, 272 aa), CDO87_RS06285 (WP_100927986.1, 254 aa), CDO87_RS10905 (WP_100928804.1, 250 aa), CDO87_RS22330 (WP_100931129.1, 237 aa)
  3-hydroxypropanoate + NADP(+) = 3-oxopropanoate + NADPH + H(+); L-allo-threonine + NADP(+) = aminoacetone + CO2 + NADPH
- RutF, NADH-flavin reductase (COG1853; EC 1.5.1.42): CDO87_RS07680 (WP_100928240.1, 167 aa), CDO87_RS15055 (WP_100929532.1, 216 aa), CDO87_RS16125 (WP_100929722.1, 201 aa), CDO87_RS26025 (WP_100931543.1, 161 aa)
  FMNH2 + NAD(+) = FMN + NADH + 2 H(+)
- UraA, Xanthine/uracil permease (COG2233): CDO87_RS06605 (WP_254698357.1, 466 aa)
